Lipopolysaccharide biosynthesis in Ketogulonicigenium robustum

Class: Bacterial outer membrane biogenesis. Proteins placed by automatic annotation (unreviewed entries).

Member: 3-deoxy-8-phosphooctulonate synthase (EC 2.5.1.55). Genes: kdsA (BVG79_00122, A0A1W6NW84)
  D-arabinose 5-phosphate + phosphoenolpyruvate + H2O = 3-deoxy-alpha-D-manno-2-octulosonate-8-phosphate + phosphate [RHEA:14053]
